L-histidine biosynthesis in Avibacterium volantium

Class: Amino-acid biosynthesis. Proteins placed by automatic annotation (unreviewed entries).

Sub-pathway: L-histidine from 5-phospho-alpha-D-ribose 1-diphosphate
Step 1 of 9: ATP phosphoribosyltransferase (EC 2.4.2.17). Genes: hisG (NCTC3438_00688, A0A447SPX5)
  1-(5-phospho-beta-D-ribosyl)-ATP + diphosphate = 5-phospho-alpha-D-ribose 1-diphosphate + ATP [RHEA:18473]
Step 3 of 9: phosphoribosyl-AMP cyclohydrolase (EC 3.5.4.19); phosphoribosyl-ATP diphosphatase (EC 3.6.1.31). Genes: hisE (NCTC3438_00672, A0A447SQ20)
  1-(5-phospho-beta-D-ribosyl)-5'-AMP + H2O = 1-(5-phospho-beta-D-ribosyl)-5-[(5-phospho-beta-D-ribosylamino)methylideneamino]imidazole-4-carboxamide [RHEA:20049]
  1-(5-phospho-beta-D-ribosyl)-ATP + H2O = 1-(5-phospho-beta-D-ribosyl)-5'-AMP + diphosphate + H(+) [RHEA:22828]
Step 4 of 9: 1-(5-phosphoribosyl)-5-[(5-phosphoribosylamino)methylideneamino]imidazole-4-carboxamide isomerase (EC 5.3.1.16). Genes: hisA (NCTC3438_00678, A0A3S4J8J3)
  1-(5-phospho-beta-D-ribosyl)-5-[(5-phospho-beta-D-ribosylamino)methylideneamino]imidazole-4-carboxamide = 5-[(5-phospho-1-deoxy-D-ribulos-1-ylimino)methylamino]-1-(5-phospho-beta-D-ribosyl)imidazole-4-carboxamide [RHEA:15469]
Step 5 of 9: imidazole glycerol-phosphate synthase (EC 4.3.2.10). Genes: hisF (NCTC3438_00677, A0A447SPF2)
  5-[(5-phospho-1-deoxy-D-ribulos-1-ylimino)methylamino]-1-(5-phospho-beta-D-ribosyl)imidazole-4-carboxamide + L-glutamine = D-erythro-1-(imidazol-4-yl)glycerol 3-phosphate + 5-amino-1-(5-phospho-beta-D-ribosyl)imidazole-4-carboxamide + L-glutamate + H(+) [RHEA:24793]
Step 5 of 9: imidazole glycerol-phosphate synthase (EC 4.3.2.10); glutaminase (EC 3.5.1.2). Genes: hisH (NCTC3438_00680, A0A3S4HSG8)
  5-[(5-phospho-1-deoxy-D-ribulos-1-ylimino)methylamino]-1-(5-phospho-beta-D-ribosyl)imidazole-4-carboxamide + L-glutamine = D-erythro-1-(imidazol-4-yl)glycerol 3-phosphate + 5-amino-1-(5-phospho-beta-D-ribosyl)imidazole-4-carboxamide + L-glutamate + H(+) [RHEA:24793]
  L-glutamine + H2O = L-glutamate + NH4(+) [RHEA:15889]
Step 6 of 9: imidazoleglycerol-phosphate dehydratase (EC 4.2.1.19); histidinol-phosphatase (EC 3.1.3.15). Genes: hisB (NCTC3438_00683, A0A447SP77)
  D-erythro-1-(imidazol-4-yl)glycerol 3-phosphate = 3-(imidazol-4-yl)-2-oxopropyl phosphate + H2O [RHEA:11040]
  L-histidinol phosphate + H2O = L-histidinol + phosphate [RHEA:14465]
Step 7 of 9: histidinol-phosphate transaminase (EC 2.6.1.9). Genes: hisC_2 (NCTC3438_00684, A0A3S5DJ79), hisC2 (NCTC3438_01887, A0A447SSS7)
  L-histidinol phosphate + 2-oxoglutarate = 3-(imidazol-4-yl)-2-oxopropyl phosphate + L-glutamate [RHEA:23744]
Step 9 of 9: histidinol dehydrogenase (EC 1.1.1.23). Genes: hisD (NCTC3438_00687, A0A447SPG5)
  L-histidinol + 2 NAD(+) + H2O = L-histidine + 2 NADH + 3 H(+) [RHEA:20641]
